EMBL GEMs Catalinimonas alkaloidigena DSM 25186, a genome-scale metabolic model of Catalinimonas alkaloidigena DSM 25186: subsystems with one or two reactions
The model file names no subsystems; reactions are grouped by the subsystem or pathway that their identifiers have in BiGG, VMH, KEGG or MetaCyc, so a group may be only a fragment of its pathway.

Ubiquinone and other terpenoid-quinone biosynthesis
- 2-Oxoglutarate + H+ + Isochorismate -> 2-Succinyl-6-hydroxy-2,4-cyclohexadiene-1-carboxylate + CO2 + Pyruvate in the cytosol. 2 succinyl 6 hydroxy 2 4 cyclohexadiene 1 carboxylate synthase (EC 2.2.1.9, 2.5.1.64, 4.1.1.71), encoded by WP_089682169.1.

PHAs Metabolism
- (R)-3-Hydroxydecanoyl-[acyl-carrier protein] + CoA <-> Acyl carrier protein + (R)-Hydroxydecanoyl-CoA in the cytosol. 3 Hydroxyacyl ACPCoA Transacylase, no gene assigned.
- 3-Oxodecanoyl-CoA + H+ + NADPH <-> NADP+ + (R)-Hydroxydecanoyl-CoA in the cytosol. 3R  3 Hydroxyacyl CoANADP oxidoreductase (EC 1.1.1.36), encoded by WP_089678606.1.

Benzoate degradation
- CoA + 3-Oxoadipyl-CoA -> Acetyl-CoA + Succinyl-CoA in the cytosol. 3-oxoadipyl-CoA thiolase (EC 2.3.1.174), encoded by WP_089683674.1.

Urea cycle and metabolism of amino groups
- 4-Aminobutanal + H2O + NADP+ -> 4-Aminobutanoate + 2 H+ + NADPH in the cytosol. 4-Aminobutyraldehyde:NAD+ oxidoreductase (EC 1.2.1.3), encoded by WP_089688447.1.

Carbohydrate Metabolism
- (S)-2-Acetolactate + H+ -> CO2 + R Acetoin in the cytosol. Acetolactate decarboxylase (EC 4.1.1.5), no gene assigned.

Fatty Acid Degradation
- Crotonoyl-CoA + H+ + NADH -> Butanoyl-CoA + NAD+ in the cytosol. Acyl-CoA dehydrogenase (butanoyl-CoA) (EC 1.3.99.2), encoded by WP_089681549.1 or WP_089681592.1 or WP_089684775.1 or WP_089686877.1.
- H+ + Trans-Hex-2-enoyl-CoA + NADH -> Hexanoyl-CoA (n-C6:0CoA) + NAD+ in the cytosol. Acyl-CoA dehydrogenase (hexanoyl-CoA) (EC 1.3.1.44), encoded by WP_089681549.1 or WP_089684775.1 or WP_089686877.1.

Propanoate metabolism
- ATP + CoA + Propionate (n-C3:0) -> AMP + Propanoyl-CoA + Diphosphate in the cytosol. Acetyl-CoA synthase (propionate) (EC 6.2.1.17), encoded by WP_089686627.1.
- ATP + Bicarbonate + Propanoyl-CoA -> ADP + H+ + (S)-Methylmalonyl-CoA + Phosphate in the cytosol. Propionyl-CoA carboxylase (EC 6.4.1.3), encoded by WP_089682571.1 or (WP_089679845.1 and WP_089686102.1) or (WP_089682571.1 and WP_089686102.1).

Nucleotide Metabolism
- AMP + Inorganic triphosphate <-> ADP + Diphosphate in the cytosol. Adenylate kinase (Inorganic triphosphate) (EC 2.7.4.3), encoded by WP_089682491.1.
- ATP + Ammonium + UTP -> ADP + CTP + 2 H+ + Phosphate in the cytosol. CTP synthase  NH3 (EC 6.3.4.2), encoded by WP_089688214.1.

IMP Biosynthesis
- 5-amino-1-(5-phospho-D-ribosyl)imidazole + CO2 <-> 5-amino-1-(5-phospho-D-ribosyl)imidazole-4-carboxylate + H+ in the cytosol. Phosphoribosylaminoimidazole carboxylase (EC 4.1.1.21), encoded by WP_089684812.1 or (WP_089684810.1 and WP_089684812.1).

Glycerolipid metabolism
- D-Glyceraldehyde + H+ + NADPH -> Glycerol + NADP+ in the cytosol. Alcohol dehydrogenase  glycerol  NADP (EC 1.1.1.72), encoded by WP_089683021.1 or WP_089686852.1.
- D-Glyceraldehyde + H2O + NAD+ -> (R)-Glycerate + 2 H+ + NADH in the cytosol. D-Glyceraldehyde dehydrogenase (EC 1.2.1.3), encoded by WP_089684693.1 or WP_089688447.1.

1 2 Propanediol Catabolism
- H+ + NADH + Propanal <-> NAD+ + 1-Propanol in the cytosol. Alcohol dehydrogenase Propanal (EC 1.1.1.202), no gene assigned.
- CoA + NAD+ + Propanal <-> H+ + NADH + Propanoyl-CoA in the cytosol. Methylmalonate-semialdehyde dehydrogenase (propanol) (EC 1.2.1.87), no gene assigned.

Redox Metabolism
- Hydrogen peroxide + Methanol -> Formaldehyde + 2 H2O in the cytosol. Peroxidase (multiple substrates) (EC 1.11.1.7), encoded by WP_089682613.1.
- Formaldehyde + H2O + NAD+ -> Formate + 2 H+ + NADH in the cytosol. Aldehyde dehydrogenase  formaldehyde  NAD (EC 1.2.1.46), encoded by WP_089684693.1.

Starch metabolism
- 199 H2O + Amylose (n=300 repeat units, alpha-1,4-glc) -> 100 D-Glucose + 100 Maltose in the extracellular space. Amylose hydrolysis by alpha-1,4-amylase, encoded by WP_089685389.1.

Phenylalanine, tyrosine and tryptophan biosynthesis
- Chorismate + Ammonium -> Anthranilate + H+ + H2O + Pyruvate in the cytosol. Anthranilate synthase 2 (EC 4.1.3.27), encoded by WP_089683139.1 and WP_089683141.1.

Glycine, serine and threonine metabolism
- Betaine aldehyde + H2O + NAD+ -> Glycine betaine + 2 H+ + NADH in the cytosol. Betaine-aldehyde dehydrogenase (EC 1.2.1.8), encoded by WP_089681540.1.
- Glycine + H+ + Lipoylprotein -> CO2 + S Aminomethyldihydrolipoylprotein in the cytosol. Glycine-cleavage complex (EC 1.4.4.2), no gene assigned.

Alternate Carbon and Nitrogen source, Amines and Polyamines Metabolism
- Betaine aldehyde + H2O + NADP+ -> Glycine betaine + 2 H+ + NADPH in the cytosol. Betaine-aldehyde dehydrogenase (EC 1.2.1.8), encoded by WP_089681540.1.
- H2O + Choline sulfate -> Choline + H+ + Sulfate in the cytosol. CHOLINE-SULFATASE-RXN (EC 3.1.6.6), encoded by WP_089688494.1.

Butanoate metabolism
- NAD+ + R R 2 3 Butanediol <-> H+ + NADH + R Acetoin in the cytosol. R R  butanediol dehydrogenase (EC 1.1.1.4), encoded by WP_089681666.1.
- CO2 + H2O <-> H+ + Bicarbonate in the cytosol. HCO3 equilibration reaction (EC 4.2.1.1), encoded by WP_089679144.1 or WP_089683737.1 (can also be spontaneous).

Cellulose Metabolism
- Phosphate + Cellobiose <-> D-Glucose 1-phosphate + D-Glucose in the cytosol. Cellobiose phosphorylase (EC 2.4.1.20), no gene assigned.
- 124 H2O + Celluose (n=500 repeating units, beta-1,4 glc) -> 125 Cellulose (n=4 repeating units) in the extracellular space. Endoglucanase (beta-1,4 glc) (extracellular), encoded by WP_089679921.1.

Transport, ABC system
- ATP [cytosol] + H2O [cytosol] + Choline sulfate [periplasm] -> ADP [cytosol] + H+ [cytosol] + Phosphate [cytosol] + Choline sulfate [cytosol]. Choline sulfate ABC transporter, no gene assigned.

Membrane bioenergetics
- 4 H+ [cytosol] + 0.5 O2 [cytosol] + Menaquinol 7 [cytosol] -> H2O [cytosol] + 4 H+ [extracellular space] + Menaquinone 7 [cytosol]. Menauinol oxidase  72 protons, no gene assigned.

Purine metabolism
- ATP + Deoxyadenosine -> ADP + DAMP + H+ in the cytosol. Deoxyadenosine kinase (EC 2.7.1.76), encoded by WP_089678844.1.

Lysine biosynthesis
- 2,3-Dihydrodipicolinate + H+ + NADH <-> NAD+ + 2,3,4,5-Tetrahydrodipicolinate in the cytosol. Dihydrodipicolinate reductase (NADH) reversible (EC 1.3.1.26), encoded by WP_089678550.1.

Folate biosynthesis
- Dihydroneopterin -> Glycolaldehyde + 2 Amino 4 hydroxy 6 hydroxymethyl 7 8 dihydropteridine in the cytosol. Dihydroneopterin aldolase, encoded by WP_089678396.1 or WP_089680613.1.
- Chorismate + Ammonium -> 4-amino-4-deoxychorismate + H2O in the cytosol. PABB (EC 2.6.1.85), encoded by WP_089686970.1.

UTP/CTP de novo Synthesis
- (S)-Dihydroorotate + Menaquinone 6 <-> Orotate + Menaquinol 6 in the cytosol. DHORD3 (EC 1.3.3.1), encoded by WP_089680960.1.

Phenylacetyl-CoA pathway
- CoA + 2 H2O + 1,2-Dihydroxy-1,2-dihydrophenylacetyl-CoA -> (3S)-3-Hydroxyadipyl-CoA + Acetyl-CoA + H+ + H2 in the cytosol. 1,2-Dihydroxy-1,2-dihydrophenylacetyl-CoA Hydratase/Isomerase/Ketothiolase complex, encoded by WP_089680808.1 and WP_089682412.1 and WP_089683674.1.

Polyprenyl Metabolism
- Farnesyl diphosphate + 7 Isopentenyl diphosphate -> 7 Diphosphate + All trans Decaprenyl diphosphate in the cytosol. Decaprenyl synthase (EC 2.5.1.91), encoded by WP_089681279.1.
- Isopentenyl diphosphate + All trans Decaprenyl diphosphate -> Diphosphate + Undecaprenyl diphosphate in the cytosol. Undecaprenyl-diphosphate synthase, encoded by WP_089681279.1.

Fatty Acid Metabolism
- 3 H+ + Malonyl-CoA + 2 NADPH + Octadecanoate (n-C18:0) -> CO2 + CoA + H2O + 2 NADP+ + Arachidic acid in the cytosol. FAS200, no gene assigned.
- H2O + Phosphatidyl 1D myo inositol -> 1,2-Diacyl-sn-glycerol (dihexadecanoyl, n-C16:0) + H+ + 1D-myo-Inositol 1-phosphate in the cytosol. PLCD, no gene assigned.

Fatty acid synthesis
- 3 H+ + Malonyl-[acyl-carrier protein] + 2 NADPH + Octadecanoyl-ACP (n-C18:0ACP) -> Acyl carrier protein + CO2 + H2O + 2 NADP+ + Eicosanoyl-ACP (n-C20:0) in the cytosol. Fatty acid biosynthesis (n-C20:0), no gene assigned.

Methane metabolism
- Formate + NAD+ -> CO2 + NADH in the cytosol. Formate dehydrogenase (EC 1.2.1.2), encoded by WP_089687515.1 and WP_089687518.1.

Energy Metabolism
- 2 Fe3+ [extracellular space] + Ubiquinol [cytosol] -> 2 Fe2+ [extracellular space] + 2 H+ [extracellular space] + Ubiquinone [cytosol]. Quinon:iron(III) oxidoreductase, no gene assigned.
- 2 H2 + NADP+ + Ferredoxin (oxidized form 4:2) <-> 3 H+ + NADPH + Ferredoxin (reduced form 4:2) in the cytosol. Ferredoxin NADPH linked hydrogenase, no gene assigned.

Central Metabolism
- Menaquinone 8 [cytosol] + Succinate [cytosol] + 2 H+ [periplasm] -> Fumarate [cytosol] + 2 H+ [cytosol] + Menaquinol 8 [cytosol]. Fumarate reductase / succinate dehydrogenase (irreversible) (periplasmic, membrane potential dissipating), encoded by WP_089685842.1 and WP_089685845.1 and WP_089685932.1.
- Myo-Inositol + NAD+ -> H+ + NADH + 2-Inosose in the cytosol. Inositol 2-dehydrogenase (EC 1.1.1.18), encoded by WP_089679382.1 or WP_089683692.1 or WP_089686898.1.

Glycolysis
- FAD [cytosol] + D-Gluconate [periplasm] <-> FADH2 [cytosol] + 2-Dehydro-D-gluconate [periplasm]. GADktpp (EC 1.1.99.3), encoded by WP_089680332.1 and WP_089686486.1.

One carbon pool by folate
- 5,6,7,8-Tetrahydrofolate + S Aminomethyldihydrolipoylprotein -> 5,10-Methylenetetrahydrofolate + Ammonium + Dihydrolipolprotein in the cytosol. Glycine cleavage complex (EC 2.1.2.10), encoded by WP_089683770.1 or (WP_089681235.1 and WP_089683770.1).

Glyoxylate and dicarboxylate metabolism
- Glycine + H2O + O2 -> Glyoxylate + Hydrogen peroxide + Ammonium in the cytosol. Glycine oxidase (EC 1.4.3.19, 1.4.3.3), encoded by WP_089684641.1.
- Glyoxylate + H2O + NAD+ -> 2 H+ + NADH + Oxalate in the cytosol. Glyoxylate oxidase, encoded by WP_089684693.1 or WP_089688447.1.

Glyoxylate Metabolism
- ATP + (R)-Glycerate -> 3-Phospho-D-glycerate + ADP + H+ in the cytosol. Glycerate kinase (EC 2.7.1.31), encoded by WP_089680880.1.

Glycogen Metabolism
- 1124 H2O + Glycogen (n=1500 repeat units) (glc alpha 1,4/6 glc) -> 750 D-Glucose + 375 Maltose in the extracellular space. Glycogen hydrolysis by samylases, encoded by WP_089685389.1.

Calvin cycle/Pentose phosphate pathway
- (R)-S-Lactoylglutathione <-> Reduced glutathione + Methylglyoxal in the cytosol. Glyoxalase I; Ni-dependent (EC 4.4.1.5), encoded by WP_089687283.1.

Glutathione metabolism
- 2 Reduced glutathione + Hydrogen peroxide -> Oxidized glutathione + 2 H2O in the cytosol. Glutathione peridoxase (EC 1.11.1.9), encoded by WP_089678449.1 or WP_089682342.1.
- ATP + 2 H2O + 5-Oxoproline -> ADP + L-Glutamate + H+ + Phosphate in the cytosol. 5-Oxoproline amidohydrolase (ATP-hydrolysing) (ir) (EC 3.5.2.9), encoded by WP_089683106.1.

Tyrosine metabolism
- 2-Hydroxyhepta-2-4-dienedioate <-> 2-Oxohept-3-ene-1,7-dioate in the cytosol. 2-hydroxyhepta-2,4-diene-1,7-dioate isomerase, encoded by WP_089683342.1.

Citrate cycle (TCA cycle)
- Isocitrate + NAD+ <-> 2-Oxoglutarate + CO2 + NADH in the cytosol. Isocitrate dehydrogenase (NAD) (EC 1.1.1.41), encoded by WP_089684934.1.

Respiratory chain
- D-Lactate + Menaquinone 6 -> Pyruvate + Menaquinol 6 in the cytosol. LDH D1, encoded by WP_089685291.1.

Laminarine Metabolism
- 14 H2O + Laminarin (n=30 repeat units, beta -1,3 glc) -> 15 Laminaribiose in the extracellular space. Laminarinase (extracellular), encoded by WP_089683474.1.

Starch and sucrose metabolism
- H2O + Maltose -> 2 D-Glucose in the cytosol. Alpha glucosidase (EC 3.2.1.20), encoded by WP_089680934.1 or WP_089681677.1 or WP_089688237.1.
- H2O + Trehalose -> 2 D-Glucose in the extracellular space. Alpha,alpha-trehalase (EC 3.2.1.28), encoded by WP_089688335.1.

Fructose and mannose metabolism
- GTP + H+ + D-Mannose 1-phosphate -> GDP-D-mannose + Diphosphate in the cytosol. Mannose 1 phosphate guanylyltransferase (EC 2.7.7.13), encoded by WP_089679190.1.
- H+ [extracellular space] + L-Rhamnose [extracellular space] -> H+ [cytosol] + L-Rhamnose [cytosol]. L-rhamnose transport via proton symport, encoded by WP_089684604.1.

Terpenoid backbone biosynthesis
- 2-C-methyl-D-erythritol 2,4-cyclodiphosphate + NADPH -> 1-hydroxy-2-methyl-2-(E)-butenyl 4-diphosphate + H2O + NADP+ in the cytosol. 2C-methyl-D-erythritol 2,4 cyclodiphosphate dehydratase, encoded by WP_089684417.1.

Nicotinate and nicotinamide metabolism
- H+ + Nicotinate + 5-Phospho-alpha-D-ribose 1-diphosphate -> Nicotinate D-ribonucleotide + Diphosphate in the cytosol. NAPRTase (EC 2.4.2.11), encoded by WP_089680068.1.

Other
- H+ + Ammonia <-> Ammonium in the cytosol. Ammomnium proton dissociation, spontaneous (no gene).

Biomass and maintenance functions
- ATP + H2O -> ADP + H+ + Phosphate in the cytosol. Nucleoside-triphosphatase (ATP) (EC 3.6.4.9), encoded by WP_089680141.1 or WP_089685437.1 or WP_089687621.1.
- ATP + H2O -> ADP + H+ + Phosphate in the cytosol. ATP maintenance requirement (EC 3.6.1.15, 3.6.1.3, 3.6.1.5), spontaneous (no gene).

Nitrite metabolism
- Nitrate + Reduced thioredoxin -> H2O + Nitrite + Oxidized thioredoxin in the cytosol. NTRARz, encoded by WP_089680870.1.

Gluconeogenesis
- H+ + Pyruvate + Lipoamide -> CO2 + S-Acetyldihydrolipoamide in the cytosol. Pyruvate dehydrogenase (lipoamide) (EC 1.2.4.1), encoded by WP_089680794.1 or WP_089684315.1.
- CoA + S-Acetyldihydrolipoamide <-> Acetyl-CoA + Dihydrolipoamide in the cytosol. Pyruvate dehydrogenase (dihydrolipoamide) reversible (EC 2.3.1.12), no gene assigned.

Phenylalanine metabolism
- H2 + O2 + Phenylacetyl-CoA -> 1,2-Dihydroxy-1,2-dihydrophenylacetyl-CoA in the cytosol. Phenylacetyl-CoA oxygenase/reductase, encoded by (WP_089682417.1 and WP_089682419.1 and WP_089682421.1 and WP_089682423.1 and WP_089682425.1) or (WP_089682417.1 and WP_089682419.1 and WP_089682421.1 and WP_089682423.1 and WP_089684101.1).

Respiration
- ATP + Diphosphate -> ADP + Inorganic triphosphate in the cytosol. Polyphosphate kinase, encoded by WP_089683785.1 or WP_089685200.1.
- ATP + Phosphate -> ADP + Diphosphate in the cytosol. Polyphosphate kinase, encoded by WP_089683785.1 or WP_089685200.1.

Vitamin B6 metabolism
- O2 + Pyridoxine -> Hydrogen peroxide + Pyridoxal in the cytosol. Pyridoxine oxidase (EC 1.4.3.5), encoded by WP_089683748.1.

Pyridoxine Metabolism
- 2 Hydrogen peroxide + Pyridoxamine -> 2 H2O + Ammonium + 0.5 O2 + Pyridoxal in the cytosol. Pyridoxal oxidase (EC 1.4.3.5), encoded by WP_089683748.1.

Alternate Carbon source
- H2O + Raffinose -> D-Fructose + Melibiose in the periplasm. Raffinose hydrolase (EC 3.2.1.26), no gene assigned.

Glycogen and sucrose metabolism
- D-Fructose 6-phosphate + UDPglucose -> H+ + Sucrose 6-phosphate + UDP in the cytosol. Sucrose phosphate synthase (EC 2.4.1.14), encoded by WP_089684300.1.

Alanine, aspartate and glutamate metabolism
- Pyruvate + L-Serine <-> L-Alanine + Hydroxypyruvate in the cytosol. Serine-pyruvate aminotransferase (EC 2.6.1.51), no gene assigned.

SUCC transport
- ATP [cytosol] + H2O [cytosol] + Succinate [extracellular space] -> ADP [cytosol] + H+ [cytosol] + Phosphate [cytosol] + Succinate [cytosol]. Succinate transport via ABC system, encoded by WP_089682378.1.

Lipopolysaccharide biosynthesis
- DTDP-L-rhamnose + NADP+ <-> DTDP-4-dehydro-6-deoxy-L-mannose + H+ + NADPH in the cytosol. DTDP-4-dehydrorhamnose reductase (EC 1.1.1.133), encoded by WP_089688402.1.

Cofactor and Prosthetic Group Metabolism
- Hydrogen peroxide + Reduced thioredoxin -> 2 H2O + Oxidized thioredoxin in the cytosol. Hydrogen peroxide reductase (thioredoxin) (EC 1.11.1.16), encoded by (WP_089678364.1 and WP_089683686.1) or (WP_089681763.1 and WP_089683686.1) or (WP_089683663.1 and WP_089683686.1).

Thiamine metabolism
- H2O + Thiamin -> 4-Amino-5-hydroxymethyl-2-methylpyrimidine + 4-Methyl-5-(2-hydroxyethyl)-thiazole + H+ in the cytosol. Thiaminase (EC 3.5.99.2), encoded by WP_089678472.1.

Tryptophan metabolism
- 2-Oxoglutarate + L-Tryptophan <-> L-Glutamate + Indolepyruvate in the cytosol. Tryptophan transaminase (EC 2.6.1.27), encoded by WP_089682689.1 or WP_089685957.1.

Aromatic Compounds Degradation, Toluene Pathway
- H+ + NADH + O2 + Toluene -> H2O + NAD+ + Benzyl alcohol in the cytosol. Toluene monooxygenase  pWW0 (EC 1.14.13, 1.14.13.), no gene assigned.